Methionine Metabolism in Porphyrobacter neustonensis DSM 9434
Subsystem of EMBL GEMs Porphyrobacter neustonensis DSM 9434, a genome-scale metabolic model of Porphyrobacter neustonensis DSM 9434. It holds 12 reactions and 12 genes.
The model file names no subsystems; reactions are grouped by the subsystem or pathway that their identifiers have in BiGG, VMH, KEGG or MetaCyc, so a group may be only a fragment of its pathway.

1. Adenosylhomocysteinase (AHCi), EC 3.3.1.1
   S-Adenosyl-L-homocysteine + H2O ⇌ Adenosine + L-Homocysteine  (cytosol)
   Genes: WP_068351827.1

2. Methionine synthase (METS), EC 2.1.1.13
   5-Methyltetrahydrofolate + L-Homocysteine → H+ + L-Methionine + 5,6,7,8-Tetrahydrofolate  (cytosol)
   Genes: WP_082925449.1

3. Methionine adenosyltransferase (METAT), EC 2.5.1.6
   ATP + H2O + L-Methionine → S-Adenosyl-L-methionine + Phosphate + Diphosphate  (cytosol)
   Genes: WP_068349995.1

4. Methionine g lyase (METGL), EC 4.4.1.11
   H2O + L-Methionine → 2-Oxobutanoate + Ammonium + Methanethiol  (cytosol)
   Genes: WP_068350792.1

5. Methionine oxidation (spontaneous) (METOX1s)
   Hydrogen peroxide + L-Methionine → H2O + L-Methionine Sulfoxide  (cytosol)
   Genes: none (spontaneous)

6. L-methionine-S-oxide reductase (METSOXR1), EC 1.8.4.14
   L-Methionine Sulfoxide + Reduced thioredoxin → H2O + L-Methionine + Oxidized thioredoxin  (cytosol)
   Genes: WP_068350530.1 or WP_068350554.1 or (WP_068350554.1 and WP_068351840.1) or (WP_068350554.1 and WP_082925640.1)

7. Methionine oxidation 2 (spontaneous) (METOX2s)
   Hydrogen peroxide + L-Methionine → H2O + L-methionine-R-sulfoxide  (cytosol)
   Genes: none (spontaneous)

8. L-methionine-R-sulfoxide reductase (METSOXR2), EC 1.8.4.14
   L-methionine-R-sulfoxide + Reduced thioredoxin → H2O + L-Methionine + Oxidized thioredoxin  (cytosol)
   Genes: WP_068350530.1 or (WP_068350296.1 and WP_068351840.1) or (WP_068350296.1 and WP_082925640.1) or (WP_068350530.1 and WP_068351840.1) or (WP_068350530.1 and WP_082925640.1)

9. METS (METS_1), EC 2.1.1.13
   5-Methyltetrahydrofolate + L-Homocysteine → L-Methionine + 5,6,7,8-Tetrahydrofolate  (cytosol)
   Genes: WP_082925449.1

10. Homoserine O trans acetylase (HSERTA), EC 2.3.1.31
   Acetyl-CoA + L-Homoserine ⇌ CoA + O Acetyl L homoserine  (cytosol)
   Genes: WP_068350527.1 and WP_068350528.1

11. Metb1 (METB1), EC 2.5.1.48
   L-Cysteine + O Acetyl L homoserine → Acetate + L-Cystathionine + H+  (cytosol)

12. Cystathionine b-lyase (CYSTL), EC 4.4.1.8
   L-Cystathionine + H2O → L-Homocysteine + Ammonium + Pyruvate  (cytosol)
   Genes: WP_082925489.1

Genes: WP_068351827.1, WP_082925489.1, WP_068350527.1, WP_068350528.1, WP_068349995.1, WP_068350792.1, WP_082925449.1, WP_068350530.1, WP_068350554.1, WP_068351840.1, WP_082925640.1, WP_068350296.1